Thiamine metabolism - Buttiauxella sp. 3AFRM03
KEGG pathway buf00730
Organism: Buttiauxella sp. 3AFRM03 (Prokaryotes > Bacteria > Enterobacteria > Buttiauxella)
Genes are placed on KEGG's reference pathway by orthology. The organism may not use every step.
Class: Metabolism > Metabolism of cofactors and vitamins

Thiamine biosynthesis, prokaryotes, AIR (+ DXP/tyrosine) => TMP/TPP (module M00127, complete in this genome)
Step 1: Sulfur-carrier protein => Adenylyl-[sulfur-carrier protein]. Sulfur-carrier protein + ATP <=> Adenylyl-[sulfur-carrier protein] + Diphosphate (R07459, EC 2.7.7.73). Catalysed by sulfur carrier protein ThiS adenylyltransferase: D8682_14255.
Step 2: Adenylyl-[sulfur-carrier protein] => Thiocarboxy-[sulfur-carrier protein]. [Enzyme]-S-sulfanylcysteine + Adenylyl-[sulfur-carrier protein] + Reduced acceptor <=> AMP + Thiocarboxy-[sulfur-carrier protein] + [Enzyme]-cysteine + Acceptor (R07461, EC 2.8.1.4). Catalysed by tRNA uracil 4-sulfurtransferase: thiI (D8682_10410).
Step 3: New starting compound: L-Tyrosine => Iminoglycine. L-Tyrosine + S-Adenosyl-L-methionine + Reduced acceptor <=> Iminoglycine + 4-Cresol + 5'-Deoxyadenosine + L-Methionine + Acceptor (R10246, EC 4.1.99.19). Catalysed by 2-iminoacetate synthase: thiH (D8682_14270).
Step 4: 1-Deoxy-D-xylulose 5-phosphate + Iminoglycine + Thiocarboxy-[sulfur-carrier protein] => 2-[(2R,5Z)-2-Carboxy-4-methylthiazol-5(2H)-ylidene]ethyl phosphate. 1-Deoxy-D-xylulose 5-phosphate + Iminoglycine + Thiocarboxy-[sulfur-carrier protein] <=> 2-[(2R,5Z)-2-Carboxy-4-methylthiazol-5(2H)-ylidene]ethyl phosphate + Sulfur-carrier protein + 2 H2O (R10247, EC 2.8.1.10). Catalysed by thiazole synthase: D8682_14265.
Step 5: 2-[(2R,5Z)-2-Carboxy-4-methylthiazol-5(2H)-ylidene]ethyl phosphate => 2-(2-Carboxy-4-methylthiazol-5-yl)ethyl phosphate. Reaction R09977. No gene is listed for this step.
Step 6: New starting compound: Aminoimidazole ribotide => 4-Amino-2-methyl-5-(phosphooxymethyl)pyrimidine. Aminoimidazole ribotide + S-Adenosyl-L-methionine <=> 4-Amino-2-methyl-5-(phosphooxymethyl)pyrimidine + 5'-Deoxyadenosine + L-Methionine + Formate + CO (R03472, EC 4.1.99.17). Catalysed by phosphomethylpyrimidine synthase: thiC (D8682_14245).
Step 7: 4-Amino-2-methyl-5-(phosphooxymethyl)pyrimidine => 4-Amino-5-hydroxymethyl-2-methylpyrimidine diphosphate. ATP + 4-Amino-2-methyl-5-(phosphooxymethyl)pyrimidine <=> ADP + 4-Amino-5-hydroxymethyl-2-methylpyrimidine diphosphate (R04509, EC 2.7.4.7). Catalysed by hydroxymethylpyrimidine/phosphomethylpyrimidine kinase: thiD (D8682_23540).
Step 8: 4-Amino-5-hydroxymethyl-2-methylpyrimidine diphosphate + 2-(2-Carboxy-4-methylthiazol-5-yl)ethyl phosphate => Thiamin monophosphate. 4-Amino-5-hydroxymethyl-2-methylpyrimidine diphosphate + 2-(2-Carboxy-4-methylthiazol-5-yl)ethyl phosphate <=> Thiamin monophosphate + Diphosphate + CO2 (R10712, EC 2.5.1.3). Catalysed by thiamine-phosphate pyrophosphorylase: D8682_14250.
Step 9: Thiamin monophosphate => Thiamin diphosphate. ATP + Thiamin monophosphate <=> ADP + Thiamin diphosphate (R00617, EC 2.7.4.16). Catalysed by thiamine-monophosphate kinase: D8682_10450.

Thiamine salvage pathway, HMP/HET => TMP (module M00899, complete in this genome)
Step 1: 5-(2-Hydroxyethyl)-4-methylthiazole => 4-Methyl-5-(2-phosphooxyethyl)thiazole. ATP + 5-(2-Hydroxyethyl)-4-methylthiazole <=> ADP + 4-Methyl-5-(2-phosphooxyethyl)thiazole (R04448, EC 2.7.1.50). Catalysed by hydroxyethylthiazole kinase: D8682_23535.
Step 2: New starting compound: 4-Amino-5-hydroxymethyl-2-methylpyrimidine => 4-Amino-2-methyl-5-(phosphooxymethyl)pyrimidine. ATP + 4-Amino-5-hydroxymethyl-2-methylpyrimidine <=> ADP + 4-Amino-2-methyl-5-(phosphooxymethyl)pyrimidine (R03471, EC 2.7.1.49). Catalysed by hydroxymethylpyrimidine/phosphomethylpyrimidine kinase: thiD.
Step 3: 4-Amino-2-methyl-5-(phosphooxymethyl)pyrimidine => 4-Amino-5-hydroxymethyl-2-methylpyrimidine diphosphate. Reaction R04509 (thiD), as in step 7 of module M00127.
Step 4: 4-Amino-5-hydroxymethyl-2-methylpyrimidine diphosphate + 4-Methyl-5-(2-phosphooxyethyl)thiazole => Thiamin monophosphate. 4-Amino-5-hydroxymethyl-2-methylpyrimidine diphosphate + 4-Methyl-5-(2-phosphooxyethyl)thiazole <=> Diphosphate + Thiamin monophosphate (R03223, EC 2.5.1.3). Catalysed by thiamine-phosphate pyrophosphorylase: D8682_14250.

Further reactions
* Thiamin monophosphate => Thiamine. Thiamin monophosphate + H2O <=> Thiamine + Orthophosphate (R02135, EC 3.1.3.100). Catalysed by ribosome biogenesis GTPase / thiamine phosphate phosphatase: rsgA (D8682_13335).
* Thiamin diphosphate => Thiamin monophosphate. Thiamin diphosphate + H2O <=> Thiamin monophosphate + Orthophosphate (R00615, EC 3.6.1.-). Catalysed by ribosome biogenesis GTPase / thiamine phosphate phosphatase: rsgA.
* Thiamin diphosphate => Thiamin triphosphate. Thiamin diphosphate + ADP <=> Thiamin triphosphate + AMP (R11319, EC 2.7.4.3). Catalysed by adenylate kinase: D8682_10070.
* Thiamine => Thiamin monophosphate. ATP + Thiamine <=> ADP + Thiamin monophosphate (R02134, EC 2.7.1.89). Catalysed by thiamine kinase: D8682_06495.
* D-Glyceraldehyde 3-phosphate + Pyruvate => 1-Deoxy-D-xylulose 5-phosphate. Pyruvate + D-Glyceraldehyde 3-phosphate <=> 1-Deoxy-D-xylulose 5-phosphate + CO2 (R05636, EC 2.2.1.7). Catalysed by 1-deoxy-D-xylulose-5-phosphate synthase: D8682_10425.
* [Enzyme]-cysteine + L-Cysteine => [Enzyme]-S-sulfanylcysteine. [Enzyme]-cysteine + L-Cysteine <=> [Enzyme]-S-sulfanylcysteine + L-Alanine (R07460, EC 2.8.1.7). Catalysed by cysteine desulfurase: D8682_21480.

Modules complete in this genome
* Thiamine biosynthesis, prokaryotes, AIR (+ DXP/tyrosine) => TMP/TPP (M00127)
* Thiamine salvage pathway, HMP/HET => TMP (M00899)
